AGORA2 Ruminococcus albus 8: Transport, extracellular (part 3 of 3)
Organism: Ruminococcus albus 8
462 reactions and 76 genes.

- O-Desmethylepigalantamine [cytosol] → O-Desmethylepigalantamine [extracellular space]. beta-glucuronidase reaction product export O-Desmethylepigalantamine, no gene assigned.
- H+ [extracellular space] + O-Desmethylgalantamine Glucuronide [extracellular space] → H+ [cytosol] + O-Desmethylgalantamine Glucuronide [cytosol]. Glucuronate transport in via proton symport O-Desmethylgalantamine Glucuronide, no gene assigned.
- O-Desmethylgalantamine [cytosol] → O-Desmethylgalantamine [extracellular space]. beta-glucuronidase reaction product export O-Desmethylgalantamine, no gene assigned.
- H+ [extracellular space] + Etravarine Monohydroxylated Glucuronide (M7) [extracellular space] → H+ [cytosol] + Etravarine Monohydroxylated Glucuronide (M7) [cytosol]. Glucuronate transport in via proton symport Etravarine Monohydroxylated Glucuronide (M7), no gene assigned.
- Etravarine Monohydroxylated (M1, M2, M3) [cytosol] → Etravarine Monohydroxylated (M1, M2, M3) [extracellular space]. beta-glucuronidase reaction product export Etravarine Monohydroxylated (M1  M2  M3), no gene assigned.
- H+ [extracellular space] + Phenobarbital O-Glucuronide [extracellular space] → H+ [cytosol] + Phenobarbital O-Glucuronide [cytosol]. Glucuronate transport in via proton symport Phenobarbital O-Glucuronide, no gene assigned.
- P-Hydroxyphenobarbital [cytosol] → P-Hydroxyphenobarbital [extracellular space]. beta-glucuronidase reaction product export P-Hydroxyphenobarbital, no gene assigned.
- ATP [cytosol] + H2O [cytosol] + Lead [cytosol] → ADP [cytosol] + H+ [cytosol] + Lead [extracellular space] + phosphate [cytosol]. Lead (Pb+2) ABC transporter, encoded by CUS_RS02730 or CUS_RS12350 or CUS_RS02290 or CUS_RS12000 or CUS_RS16715. MetaNetX MNXR94339.
- H+ [extracellular space] + p-Cresol [extracellular space] ⇌ H+ [cytosol] + p-Cresol [cytosol]. p-cresol transport via proton symport, no gene assigned.
- H+ [extracellular space] + 3-(3-Hydroxyphenyl)Propionate Glucuronide [extracellular space] → H+ [cytosol] + 3-(3-Hydroxyphenyl)Propionate Glucuronide [cytosol]. Glucuronate transport in via proton symport 3-(3-Hydroxyphenyl)Propionate Glucuronide, no gene assigned.
- p-hydroxyphenylpropionic acid [cytosol] → p-hydroxyphenylpropionic acid [extracellular space]. beta-glucuronidase reaction product export 3-(3-hydroxyphenyl)propionate, no gene assigned.
- H+ [extracellular space] + Phenacetin Glucuronide [extracellular space] → H+ [cytosol] + Phenacetin Glucuronide [cytosol]. Glucuronate transport in via proton symport Phenacetin Glucuronide, no gene assigned.
- Pimelate [extracellular space] ⇌ Pimelate [cytosol]. pimelate transport via diffusion, reversible, no gene assigned.
- 3 Sodium [extracellular space] + phosphate [extracellular space] ⇌ 3 Sodium [cytosol] + phosphate [cytosol]. Phosphate Transport In/Out via Three Na+ Symporter, encoded by CUS_RS11175 or CUS_RS10520. MetaNetX MNXR102874.
- H+ [extracellular space] + Probenecid Acyl Beta-D-Glucuronide [extracellular space] → H+ [cytosol] + Probenecid Acyl Beta-D-Glucuronide [cytosol]. Glucuronate transport in via proton symport Probenecid Acyl Beta-D-Glucuronide, no gene assigned.
- Probenecid [cytosol] → Probenecid [extracellular space]. beta-glucuronidase reaction product export Probenecid, no gene assigned.
- H+ [extracellular space] + Prontosil Glucuronide [extracellular space] → H+ [cytosol] + Prontosil Glucuronide [cytosol]. Glucuronate transport in via proton symport Prontosil Glucuronide, no gene assigned.
- Prontosil [cytosol] → Prontosil [extracellular space]. beta-glucuronidase reaction product export Prontosil, no gene assigned.
- H+ [extracellular space] + Propranolol Glucuronide [extracellular space] → H+ [cytosol] + Propranolol Glucuronide [cytosol]. Glucuronate transport in via proton symport Propranolol Glucuronide, no gene assigned.
- Propranolol [cytosol] → Propranolol [extracellular space]. beta-glucuronidase reaction product export Propranolol, no gene assigned.
- ATP [cytosol] + H2O [cytosol] + L-proline [extracellular space] → ADP [cytosol] + H+ [cytosol] + phosphate [cytosol] + L-proline [cytosol]. L-proline transport via ABC system, encoded by CUS_RS15705. MetaNetX MNXR4453.
- Sodium [extracellular space] + L-proline [extracellular space] ⇌ Sodium [cytosol] + L-proline [cytosol]. proline transporter, encoded by CUS_RS05440. MetaNetX MNXR4455.
- H+ [extracellular space] + Paroxetine Mii Glucuronide [extracellular space] → H+ [cytosol] + Paroxetine Mii Glucuronide [cytosol]. Glucuronate transport in via proton symport Paroxetine Mii Glucuronide, no gene assigned.
- Paroxetine Mii [cytosol] → Paroxetine Mii [extracellular space]. beta-glucuronidase reaction product export Paroxetine Mii, no gene assigned.
- H+ [extracellular space] + Paroxetine Mi Glucuronide [extracellular space] → H+ [cytosol] + Paroxetine Mi Glucuronide [cytosol]. Glucuronate transport in via proton symport Paroxetine Mi Glucuronide, no gene assigned.
- Paroxetine Mi [cytosol] → Paroxetine Mi [extracellular space]. beta-glucuronidase reaction product export Paroxetine Mi, no gene assigned.
- H+ [extracellular space] + pitavastatin-glucuronide [extracellular space] → H+ [cytosol] + pitavastatin-glucuronide [cytosol]. Glucuronate transport in via proton symport pitavastatin-glucuronide, no gene assigned.
- pitavastatin [cytosol] → pitavastatin [extracellular space]. beta-glucuronidase reaction product export pitavastatin, no gene assigned.
- H+ [extracellular space] + pravastatin glucuronide [extracellular space] → H+ [cytosol] + pravastatin glucuronide [cytosol]. Glucuronate transport in via proton symport pravastatin glucuronide, no gene assigned.
- pravastatin [cytosol] → pravastatin [extracellular space]. beta-glucuronidase reaction product export pravastatin, no gene assigned.
- ATP [cytosol] + H2O [cytosol] + Pyridoxamine [extracellular space] → ADP [cytosol] + H+ [cytosol] + phosphate [cytosol] + Pyridoxamine [cytosol]. Pyridoxamine transport via ECF transporter, no gene assigned.
- ATP [cytosol] + H2O [cytosol] + Pyridoxine [extracellular space] → ADP [cytosol] + H+ [cytosol] + phosphate [cytosol] + Pyridoxine [cytosol]. Pyridoxine transport via ECF transporter, no gene assigned.
- ATP [cytosol] + H2O [cytosol] + Pyridoxal [extracellular space] → ADP [cytosol] + H+ [cytosol] + phosphate [cytosol] + Pyridoxal [cytosol]. Pyridoxal transport via ECF transporter, no gene assigned.
- H+ [extracellular space] + Lactam N-Glucuronide Of R406 [extracellular space] → H+ [cytosol] + Lactam N-Glucuronide Of R406 [cytosol]. Glucuronate transport in via proton symport Lactam N-Glucuronide Of R406, no gene assigned.
- R406 [cytosol] → R406 [extracellular space]. beta-glucuronidase reaction product export R406, no gene assigned.
- H+ [extracellular space] + Glucuronide R529 [extracellular space] → H+ [cytosol] + Glucuronide R529 [cytosol]. Glucuronate transport in via proton symport Glucuronide R529, no gene assigned.
- R529 [cytosol] → R529 [extracellular space]. beta-glucuronidase reaction product export R529, no gene assigned.
- Regorafenib [cytosol] → Regorafenib [extracellular space]. beta-glucuronidase reaction product export regorafenib, no gene assigned.
- H+ [extracellular space] + Repaglinide Acyl-Beta-D-Glucuronide [extracellular space] → H+ [cytosol] + Repaglinide Acyl-Beta-D-Glucuronide [cytosol]. Glucuronate transport in via proton symport Repaglinide Acyl-Beta-D-Glucuronide, no gene assigned.
- Repaglinide [cytosol] → Repaglinide [extracellular space]. beta-glucuronidase reaction product export Repaglinide, no gene assigned.
- H+ [extracellular space] + Riboflavin [extracellular space] ⇌ H+ [cytosol] + Riboflavin [cytosol]. riboflavin transport in via proton symport reversible, encoded by CUS_RS10550. MetaNetX MNXR4624.
- ATP [cytosol] + H2O [cytosol] + Riboflavin [extracellular space] → ADP [cytosol] + H+ [cytosol] + phosphate [cytosol] + Riboflavin [cytosol]. Riboflavin Transport (ATP Dependent), encoded by 246199.4.1098.peg. MetaNetX MNXR104031.
- H+ [extracellular space] + SKF 104557 Carbamyl Glucuronide [extracellular space] → H+ [cytosol] + SKF 104557 Carbamyl Glucuronide [cytosol]. Glucuronate transport in via proton symport SKF 104557 Carbamyl Glucuronide, no gene assigned.
- SKF 104557 (N-Despropyl Ropinirole) [cytosol] → SKF 104557 (N-Despropyl Ropinirole) [extracellular space]. beta-glucuronidase reaction product export SKF 104557  (N-Despropyl Ropinirole), no gene assigned.
- H+ [extracellular space] + SKF 96990 Glucuronide [extracellular space] → H+ [cytosol] + SKF 96990 Glucuronide [cytosol]. Glucuronate transport in via proton symport SKF 96990 Glucuronide, no gene assigned.
- SKF 96990 [cytosol] → SKF 96990 [extracellular space]. beta-glucuronidase reaction product export SKF 96990, no gene assigned.
- H+ [extracellular space] + SKF 89124 Glucuronide [extracellular space] → H+ [cytosol] + SKF 89124 Glucuronide [cytosol]. Glucuronate transport in via proton symport SKF 89124 Glucuronide, no gene assigned.
- Hydroxy Ropinirole [cytosol] → Hydroxy Ropinirole [extracellular space]. beta-glucuronidase reaction product export Hydroxy Ropinirole, no gene assigned.
- H+ [extracellular space] + rosuvastatin-glucuronide [extracellular space] → H+ [cytosol] + rosuvastatin-glucuronide [cytosol]. Glucuronate transport in via proton symport rosuvastatin-glucuronide, no gene assigned.
- rosuvastatin [cytosol] → rosuvastatin [extracellular space]. beta-glucuronidase reaction product export rosuvastatin, no gene assigned.
- R-6-Hydroxywarfarin Glucuronate [extracellular space] + H+ [extracellular space] → R-6-Hydroxywarfarin Glucuronate [cytosol] + H+ [cytosol]. Glucuronate transport in via proton symport R-6-Hydroxywarfarin Glucuronate, no gene assigned.
- R-6-Hydroxywarfarin [cytosol] → R-6-Hydroxywarfarin [extracellular space]. beta-glucuronidase reaction product export R-6-Hydroxywarfarin, no gene assigned.
- R-7-Hydroxy Warfarin Glucuronate [extracellular space] + H+ [extracellular space] → R-7-Hydroxy Warfarin Glucuronate [cytosol] + H+ [cytosol]. Glucuronate transport in via proton symport R-7-Hydroxy Warfarin Glucuronate, no gene assigned.
- R-7-Hydroxywarfarin [cytosol] → R-7-Hydroxywarfarin [extracellular space]. beta-glucuronidase reaction product export R-7-Hydroxywarfarin, no gene assigned.
- R-8-Hydroxywarfarin Glucuronate [extracellular space] + H+ [extracellular space] → R-8-Hydroxywarfarin Glucuronate [cytosol] + H+ [cytosol]. Glucuronate transport in via proton symport R-8-Hydroxywarfarin Glucuronate, no gene assigned.
- R-8-Hydroxywarfarin [cytosol] → R-8-Hydroxywarfarin [extracellular space]. beta-glucuronidase reaction product export R-8-Hydroxywarfarin, no gene assigned.
- Phosphoenolpyruvate [cytosol] + Salicin [extracellular space] → Pyruvate [cytosol] + Salicin 6-phosphate [cytosol]. salicin transport via PEP:Pyr PTS, encoded by unknown genes and CUS_RS03470. MetaNetX MNXR55898.
- Phosphoenolpyruvate [cytosol] + D-glucitol [extracellular space] → Pyruvate [cytosol] + D-Sorbitol 6-phosphate [cytosol]. D sorbitol transport via PEPPyr PTS, encoded by unknown genes and CUS_RS03470. MetaNetX MNXR4785.
- Sb-611855 (Intermediate Of M3) [cytosol] → Sb-611855 (Intermediate Of M3) [extracellular space]. beta-glucuronidase reaction product export Sb-611855 (Intermediate Of M3), no gene assigned.
- Sb_Y (Intermediate Of M4) [cytosol] → Sb_Y (Intermediate Of M4) [extracellular space]. beta-glucuronidase reaction product export Sb_Y (Intermediate Of M4), no gene assigned.
- H+ [extracellular space] + SCH 488128 [extracellular space] → H+ [cytosol] + SCH 488128 [cytosol]. Glucuronate transport in via proton symport SCH 488128, no gene assigned.
- H+ [extracellular space] + SCH 57871 Glucuronide [extracellular space] → H+ [cytosol] + SCH 57871 Glucuronide [cytosol]. Glucuronate transport in via proton symport SCH 57871 Glucuronide, no gene assigned.
- SCH 57871 [cytosol] → SCH 57871 [extracellular space]. beta-glucuronidase reaction product export SCH 57871, no gene assigned.
- H+ [extracellular space] + L-serine [extracellular space] ⇌ H+ [cytosol] + L-serine [cytosol]. L-serine reversible transport via proton symport, no gene assigned. MetaNetX MNXR104352.
- H+ [extracellular space] + Nw 1689 Acyl Glucuronide [extracellular space] → H+ [cytosol] + Nw 1689 Acyl Glucuronide [cytosol]. Glucuronate transport in via proton symport Nw 1689 Acyl Glucuronide, no gene assigned.
- Nw 1689 (N-Dealkylated Safinamide) [cytosol] → Nw 1689 (N-Dealkylated Safinamide) [extracellular space]. beta-glucuronidase reaction product export Nw 1689 (N-Dealkylated Safinamide), no gene assigned.
- H+ [extracellular space] + Sulfathiazole Glucuronide [extracellular space] → H+ [cytosol] + Sulfathiazole Glucuronide [cytosol]. Glucuronate transport in via proton symport Sulfathiazole Glucuronide, no gene assigned.
- Sulfathiazole [cytosol] → Sulfathiazole [extracellular space]. beta-glucuronidase reaction product export Sulfathiazole, no gene assigned.
- ATP [cytosol] + H2O [cytosol] + Siroheme [extracellular space] → ADP [cytosol] + H+ [cytosol] + phosphate [cytosol] + Siroheme [cytosol]. Siroheme transport via ABC system, no gene assigned.
- H+ [extracellular space] + simvastatin-acyl-glucuronide [extracellular space] → H+ [cytosol] + simvastatin-acyl-glucuronide [cytosol]. Glucuronate transport in via proton symport simvastatin-acyl-glucuronide, no gene assigned.
- H+ [extracellular space] + 2-Sulfamoylacetylphenol Glucuronide [extracellular space] → H+ [cytosol] + 2-Sulfamoylacetylphenol Glucuronide [cytosol]. Glucuronate transport in via proton symport 2-Sulfamoylacetylphenol Glucuronide, no gene assigned.
- 2-Sulfamoylacetylphenol [cytosol] → 2-Sulfamoylacetylphenol [extracellular space]. beta-glucuronidase reaction product export 2-Sulfamoylacetylphenol, no gene assigned.
- simvastatin dihydroxy acid form [cytosol] → simvastatin dihydroxy acid form [extracellular space]. beta-glucuronidase reaction product export simvastatin dihydroxy acid form, no gene assigned.
- H+ [extracellular space] + SN38 glucuronide [extracellular space] → H+ [cytosol] + SN38 glucuronide [cytosol]. Glucuronate transport in via proton symport SN38 glucuronide, no gene assigned.
- SN-38 [cytosol] → SN-38 [extracellular space]. beta-glucuronidase reaction product export SN-38 (active metabolite of irinotecan), no gene assigned.
- H+ [extracellular space] + sulfate [extracellular space] ⇌ H+ [cytosol] + sulfate [cytosol]. sulfate transport in via proton symport, encoded by CUS_RS15640. MetaNetX MNXR4870.
- H+ [extracellular space] + Sulfinpyrazone Glucuronide [extracellular space] → H+ [cytosol] + Sulfinpyrazone Glucuronide [cytosol]. Glucuronate transport in via proton symport Sulfinpyrazone Glucuronide, no gene assigned.
- H+ [extracellular space] + Sulfinpyrazone Sulfone Glucuronide [extracellular space] → H+ [cytosol] + Sulfinpyrazone Sulfone Glucuronide [cytosol]. Glucuronate transport in via proton symport Sulfinpyrazone Sulfone Glucuronide, no gene assigned.
- Sulfinpyrazone Sulfone [cytosol] → Sulfinpyrazone Sulfone [extracellular space]. beta-glucuronidase reaction product export Sulfinpyrazone Sulfone, no gene assigned.
- Sulfinpyrazone [cytosol] → Sulfinpyrazone [extracellular space]. beta-glucuronidase reaction product export Sulfinpyrazone, no gene assigned.
- H+ [extracellular space] + Sitagliptin M3 (Ether Glucuronide Conjugate Of A Hydroxylated Derivative) [extracellular space] → H+ [cytosol] + Sitagliptin M3 (Ether Glucuronide Conjugate Of A Hydroxylated Derivative) [cytosol]. Glucuronate transport in via proton symport Sitagliptin M3 (Ether Glucuronide Conjugate Of A Hydroxylated Derivative), no gene assigned.
- H+ [extracellular space] + Sitagliptin M4 (N-Carbomyl Glucuronide Conjugate) [extracellular space] → H+ [cytosol] + Sitagliptin M4 (N-Carbomyl Glucuronide Conjugate) [cytosol]. Glucuronate transport in via proton symport Sitagliptin M4 (N-Carbomyl Glucuronide Conjugate), no gene assigned.
- Sitagliptin [cytosol] → Sitagliptin [extracellular space]. beta-glucuronidase reaction product export Sitagliptin, no gene assigned.
- ATP [cytosol] + H2O [cytosol] + Stachyose [extracellular space] → ADP [cytosol] + H+ [cytosol] + phosphate [cytosol] + Stachyose [cytosol]. stachyose transport via ABC system (import), no gene assigned.
- H+ [extracellular space] + Succinate [extracellular space] ⇌ H+ [cytosol] + Succinate [cytosol]. succinate transport via proton symport, no gene assigned. MetaNetX MNXR4949.
- Phosphoenolpyruvate [cytosol] + Sucrose [extracellular space] → Pyruvate [cytosol] + Sucrose 6-phosphate [cytosol]. sucrose transport via PEP:Pyr PTS (EC 2.7.1.69), encoded by unknown gene and CUS_RS03470 and unknown genes. MetaNetX MNXR4963.
- ATP [cytosol] + H2O [cytosol] + sulfoacetate [extracellular space] → ADP [cytosol] + H+ [cytosol] + phosphate [cytosol] + sulfoacetate [cytosol]. sulfoacetate transport via ABC system, encoded by unknown gene and (CUS_RS02125 or CUS_RS10350) and (CUS_RS02120 or CUS_RS10345 or CUS_RS03745). MetaNetX MNXR4964.
- ATP [cytosol] + H2O [cytosol] + sulfate [extracellular space] → ADP [cytosol] + H+ [cytosol] + phosphate [cytosol] + sulfate [cytosol]. sulfate transport via ABC system (EC 3.6.3.25), encoded by unknown gene and CUS_RS13370 and unknown genes. MetaNetX MNXR4968.
- S-4-Hydroxywarfarin Glucuronate [extracellular space] + H+ [extracellular space] → S-4-Hydroxywarfarin Glucuronate [cytosol] + H+ [cytosol]. Glucuronate transport in via proton symport S-4-Hydroxywarfarin Glucuronate, no gene assigned.
- S-4-Hydroxywarfarin [cytosol] → S-4-Hydroxywarfarin [extracellular space]. beta-glucuronidase reaction product export S-4-Hydroxywarfarin, no gene assigned.
- S-6-Hydroxywarfarin Glucuronate [extracellular space] + H+ [extracellular space] → S-6-Hydroxywarfarin Glucuronate [cytosol] + H+ [cytosol]. Glucuronate transport in via proton symport S-6-Hydroxywarfarin Glucuronate, no gene assigned.
- S-6-Hydroxywarfarin [cytosol] → S-6-Hydroxywarfarin [extracellular space]. beta-glucuronidase reaction product export S-6-Hydroxywarfarin, no gene assigned.
- H+ [extracellular space] + N-(2-Methyl-3-Chlorophenyl)-Anthranilic Acid [extracellular space] → H+ [cytosol] + N-(2-Methyl-3-Chlorophenyl)-Anthranilic Acid [cytosol]. Glucuronate transport in via proton symport N-(2-Methyl-3-Chlorophenyl)-Anthranilic Acid, no gene assigned.
- ATP [cytosol] + H2O [cytosol] + Taurine [extracellular space] → ADP [cytosol] + H+ [cytosol] + phosphate [cytosol] + Taurine [cytosol]. taurine transport via ABC system (EC 3.6.3.36), encoded by ((CUS_RS10350 or CUS_RS02125) and (CUS_RS02120 or CUS_RS03745 or CUS_RS10345) and unknown gene) or (CUS_RS02115 or CUS_RS03755). MetaNetX MNXR4988.
- H+ [extracellular space] + Troglitazone Glucuronide [extracellular space] → H+ [cytosol] + Troglitazone Glucuronide [cytosol]. Glucuronate transport in via proton symport Troglitazone Glucuronide, no gene assigned.
- Troglitazone [cytosol] → Troglitazone [extracellular space]. beta-glucuronidase reaction product export Troglitazone, no gene assigned.
- ATP [cytosol] + H2O [cytosol] + Thiamin [extracellular space] → ADP [cytosol] + H+ [cytosol] + phosphate [cytosol] + Thiamin [cytosol]. thiamine transport via ABC system, encoded by 246199.4.3453_24.peg. MetaNetX MNXR5051.
- thiomethyl-sulphoxide-conjugate-acetaminophen [cytosol] → thiomethyl-sulphoxide-conjugate-acetaminophen [extracellular space]. beta-glucuronidase reaction product export thiomethyl-sulphoxide-conjugate-acetaminophen, no gene assigned.
- Tolfenamic Acid 1A [cytosol] → Tolfenamic Acid 1A [extracellular space]. beta-glucuronidase reaction product export Tolfenamic Acid 1A, no gene assigned.
- Tolfenamic Acid 1B [cytosol] → Tolfenamic Acid 1B [extracellular space]. beta-glucuronidase reaction product export Tolfenamic Acid 1B, no gene assigned.
- Tolfenamic Acid 1X [cytosol] → Tolfenamic Acid 1X [extracellular space]. beta-glucuronidase reaction product export Tolfenamic Acid 1X, no gene assigned.
- Tolfenamic Acid 2A [cytosol] → Tolfenamic Acid 2A [extracellular space]. beta-glucuronidase reaction product export Tolfenamic Acid 2A, no gene assigned.
- Tolfenamic Acid 2 [cytosol] → Tolfenamic Acid 2 [extracellular space]. beta-glucuronidase reaction product export Tolfenamic Acid 2, no gene assigned.
- Tolfenamic Acid 3 [cytosol] → Tolfenamic Acid 3 [extracellular space]. beta-glucuronidase reaction product export Tolfenamic Acid 3, no gene assigned.
- Tolfenamic Acid 4 [cytosol] → Tolfenamic Acid 4 [extracellular space]. beta-glucuronidase reaction product export Tolfenamic Acid 4, no gene assigned.
- H+ [extracellular space] + N-(2-Hydroxymethyl-3-Chlorophenyl)-Anthranilic Acid [extracellular space] → H+ [cytosol] + N-(2-Hydroxymethyl-3-Chlorophenyl)-Anthranilic Acid [cytosol]. Glucuronate transport in via proton symport N-(2-Hydroxymethyl-3-Chlorophenyl)-Anthranilic Acid, no gene assigned.
- H+ [extracellular space] + N-(2-Hydroxymethyl-3-Chloro-4-Hydroxyphenyl)-Anthranilic Acid [extracellular space] → H+ [cytosol] + N-(2-Hydroxymethyl-3-Chloro-4-Hydroxyphenyl)-Anthranilic Acid [cytosol]. Glucuronate transport in via proton symport N-(2-Hydroxymethyl-3-Chloro-4-Hydroxyphenyl)-Anthranilic Acid, no gene assigned.
- H+ [extracellular space] + N-(2-Formyl-3-Chlorophenyl) Anthranilic Acid [extracellular space] → H+ [cytosol] + N-(2-Formyl-3-Chlorophenyl) Anthranilic Acid [cytosol]. Glucuronate transport in via proton symport N-(2-Formyl-3-Chlorophenyl) Anthranilic Acid, no gene assigned.
- H+ [extracellular space] + Tolfenamic Acid M4A [extracellular space] → H+ [cytosol] + Tolfenamic Acid M4A [cytosol]. Glucuronate transport in via proton symport Tolfenamic Acid M4A, no gene assigned.
- H+ [extracellular space] + N-(2-Methyl-3- Chloro-4-Hydroxyphenyl)-Anthranilic Acid [extracellular space] → H+ [cytosol] + N-(2-Methyl-3- Chloro-4-Hydroxyphenyl)-Anthranilic Acid [cytosol]. Glucuronate transport in via proton symport N-(2-Methyl-3- Chloro-4-Hydroxyphenyl)-Anthranilic Acid, no gene assigned.
- H+ [extracellular space] + Tolfenamic Acid M5A [extracellular space] → H+ [cytosol] + Tolfenamic Acid M5A [cytosol]. Glucuronate transport in via proton symport Tolfenamic Acid M5A, no gene assigned.
- H+ [extracellular space] + Tolfenamic Acid M5B [extracellular space] → H+ [cytosol] + Tolfenamic Acid M5B [cytosol]. Glucuronate transport in via proton symport Tolfenamic Acid M5B, no gene assigned.
- H+ [extracellular space] + N-(2-Carboxy-3-Chlorophenyl)-Anthranilic Acid [extracellular space] → H+ [cytosol] + N-(2-Carboxy-3-Chlorophenyl)-Anthranilic Acid [cytosol]. Glucuronate transport in via proton symport N-(2-Carboxy-3-Chlorophenyl)-Anthranilic Acid, no gene assigned.
- H+ [extracellular space] + N-(2-Methyl-3-Chloro-4-Metoxyphenyl)-Anthranilic Acid [extracellular space] → H+ [cytosol] + N-(2-Methyl-3-Chloro-4-Metoxyphenyl)-Anthranilic Acid [cytosol]. Glucuronate transport in via proton symport N-(2-Methyl-3-Chloro-4-Metoxyphenyl)-Anthranilic Acid, no gene assigned.
- Tolfenamic Acid [cytosol] → Tolfenamic Acid [extracellular space]. beta-glucuronidase reaction product export Tolfenamic Acid, no gene assigned.
- H+ [extracellular space] + Telmisartan Glucuronide [extracellular space] → H+ [cytosol] + Telmisartan Glucuronide [cytosol]. Glucuronate transport in via proton symport Telmisartan Glucuronide, no gene assigned.
- Telmisartan [cytosol] → Telmisartan [extracellular space]. beta-glucuronidase reaction product export Telmisartan, no gene assigned.
- thiomethyl-conjugate-acetaminophen [cytosol] → thiomethyl-conjugate-acetaminophen [extracellular space]. beta-glucuronidase reaction product export thiomethyl-conjugate-acetaminophen, no gene assigned.
- H+ [extracellular space] + Tolcapone N-Acetyl Amino Glucuronide [extracellular space] → H+ [cytosol] + Tolcapone N-Acetyl Amino Glucuronide [cytosol]. Glucuronate transport in via proton symport Tolcapone N-Acetyl Amino Glucuronide, no gene assigned.
- Tolcapone N-Acetyl Amino Metabolite [cytosol] → Tolcapone N-Acetyl Amino Metabolite [extracellular space]. beta-glucuronidase reaction product export Tolcapone N-Acetyl Amino Metabolite, no gene assigned.
- H+ [extracellular space] + Tolcapone Amine Glucuronide [extracellular space] → H+ [cytosol] + Tolcapone Amine Glucuronide [cytosol]. Glucuronate transport in via proton symport Tolcapone Amine Glucuronide, no gene assigned.
- Tolcapone Amine Derivative [cytosol] → Tolcapone Amine Derivative [extracellular space]. beta-glucuronidase reaction product export Tolcapone Amine Derivative, no gene assigned.
- H+ [extracellular space] + Tolcapone 3-Beta-D-Glucuronide [extracellular space] → H+ [cytosol] + Tolcapone 3-Beta-D-Glucuronide [cytosol]. Glucuronate transport in via proton symport Tolcapone 3-Beta-D-Glucuronide, no gene assigned.
- Tolcapone [cytosol] → Tolcapone [extracellular space]. beta-glucuronidase reaction product export Tolcapone?è, no gene assigned.
- Tempol Hydroxylamine [cytosol] → Tempol Hydroxylamine [extracellular space]. beta-glucuronidase reaction product export Tempol Hydroxylamine, no gene assigned.
- H+ [extracellular space] + Tempol 1-O-Glucuronide And 4-O-Glucoside [extracellular space] → H+ [cytosol] + Tempol 1-O-Glucuronide And 4-O-Glucoside [cytosol]. Glucuronate transport in via proton symport Tempol 1-O-Glucuronide And 4-O-Glucoside, no gene assigned.
- H+ [extracellular space] + Tempol 4-O-Glucuronide [extracellular space] → H+ [cytosol] + Tempol 4-O-Glucuronide [cytosol]. Glucuronate transport in via proton symport Tempol 4-O-Glucuronide, no gene assigned.
- Tempol 4-O-Glucoside [cytosol] → Tempol 4-O-Glucoside [extracellular space]. beta-glucuronidase reaction product export Tempol 4-O-Glucoside, no gene assigned.
- Phosphoenolpyruvate [cytosol] + Trehalose [extracellular space] → Pyruvate [cytosol] + alpha,alpha-Trehalose 6-phosphate [cytosol]. trehalose transport via PEP:Pyr PTS (EC 2.7.1.69), encoded by CUS_RS03470 and unknown genes. MetaNetX MNXR5126.
- H+ [extracellular space] + thiomethyl-sulphoxide-acetaminophen-glucuronide [extracellular space] → H+ [cytosol] + thiomethyl-sulphoxide-acetaminophen-glucuronide [cytosol]. Glucuronate transport in via proton symport thiomethyl-sulphoxide-acetaminophen-glucuronide, no gene assigned.
- H+ [extracellular space] + uracil [extracellular space] ⇌ H+ [cytosol] + uracil [cytosol]. uracil transport in via proton symport reversible, encoded by CUS_RS09670. MetaNetX MNXR5294.
- ATP [cytosol] + H2O [cytosol] + Zinc [extracellular space] → ADP [cytosol] + H+ [cytosol] + phosphate [cytosol] + Zinc [cytosol]. zinc transport via ABC system (EC 3.6.3.5), encoded by CUS_RS07365 and CUS_RS07360 and (CUS_RS09385 or CUS_RS07370). MetaNetX MNXR5385.
- ATP [cytosol] + H2O [cytosol] + gamma-linolenate [cytosol] → ADP [cytosol] + H+ [cytosol] + gamma-linolenate [extracellular space] + phosphate [cytosol]. ATP-Binding Cassette (ABC) Tcdb:3.A.1.211.1, no gene assigned. MetaNetX MNXR105492.
- Chloride [extracellular space] ⇌ Chloride [cytosol]. Major Facilitator(MFS) TCDB:2.A.1.14.6, no gene assigned. MetaNetX MNXR1218.
- 7-Aminoclonazepam [extracellular space] ⇌ 7-Aminoclonazepam [cytosol]. 7-Aminoclonazepam transport, reversible, hypothetical reaction, no gene assigned.
- 7-Amino Nitrozepam [extracellular space] ⇌ 7-Amino Nitrozepam [cytosol]. 7-Amino Nitrozepam transport, reversible, hypothetical reaction, no gene assigned.
- Clonazepam [extracellular space] ⇌ Clonazepam [cytosol]. Clonazepam transport, reversible, hypothetical reaction, no gene assigned.
- Nitrosochloramphenicol [extracellular space] ⇌ Nitrosochloramphenicol [cytosol]. Nitrosochloramphenicol transport, reversible, hypothetical reaction, no gene assigned.
- Nitrazepam, Benzalin, Neozepam [extracellular space] ⇌ Nitrazepam, Benzalin, Neozepam [cytosol]. Nitrazepam transport, reversible, hypothetical reaction, no gene assigned.
- Chloramphenicol [cytosol] → Chloramphenicol [extracellular space]. beta-glucuronidase reaction product export Chloramphenicol, no gene assigned.
- Chloramphenicol [extracellular space] ⇌ Chloramphenicol [cytosol]. Chloramphenicol transport, reversible, hypothetical reaction, no gene assigned.
- ATP [cytosol] + Cu2+ [extracellular space] + H2O [cytosol] → ADP [cytosol] + Cu2+ [cytosol] + H+ [cytosol] + phosphate [cytosol]. Copper transport via ABC system (EC 3.6.3.4), encoded by CUS_RS16715 or CUS_RS09620 or CUS_RS12000 or CUS_RS02730 or CUS_RS02290 or CUS_RS12350. MetaNetX MNXR19990.
- ATP [cytosol] + Cu2+ [cytosol] + H2O [cytosol] → ADP [cytosol] + Cu2+ [extracellular space] + H+ [cytosol] + phosphate [cytosol]. Copper export via ATPase (EC 3.6.3, 3.6.3.4), encoded by CUS_RS12000 or CUS_RS09620 or CUS_RS16715 or CUS_RS02730 or CUS_RS02290 or CUS_RS12350. MetaNetX MNXR19990.
- L-histidine [cytosol] ⇌ L-histidine [extracellular space]. Transport of L-Histidine by Y+ Transporter, encoded by 246199.4.77_16.peg.
- ATP [cytosol] + H2O [cytosol] + L-histidine [extracellular space] → ADP [cytosol] + H+ [cytosol] + L-histidine [cytosol] + phosphate [cytosol]. L-histidine transport via ABC system (EC 3.6.3.21), encoded by CUS_RS05720. MetaNetX MNXR2971.
- H+ [extracellular space] + Hesperetin 3-O-Glucuronide (Aglycone Of Hesperidin) [extracellular space] → H+ [cytosol] + Hesperetin 3-O-Glucuronide (Aglycone Of Hesperidin) [cytosol]. Glucuronate transport in via proton symport Hesperetin 3-O-Glucuronide (Aglycone Of Hesperidin), no gene assigned.
- Hesperetin 3-O-Glucuronide (Aglycone Of Hesperidin) [cytosol] → Hesperetin 3-O-Glucuronide (Aglycone Of Hesperidin) [extracellular space]. beta-glucuronidase reaction product export Hesperetin 3-O-Glucuronide (Aglycone Of Hesperidin), no gene assigned.
- H+ [extracellular space] + Hesperetin 7-O-Glucuronide (Aglycone Of Hesperidin) [extracellular space] → H+ [cytosol] + Hesperetin 7-O-Glucuronide (Aglycone Of Hesperidin) [cytosol]. Glucuronate transport in via proton symport Hesperetin 7-O-Glucuronide (Aglycone Of Hesperidin), no gene assigned.
- Hesperetin 7-O-Glucuronide (Aglycone Of Hesperidin) [cytosol] → Hesperetin 7-O-Glucuronide (Aglycone Of Hesperidin) [extracellular space]. beta-glucuronidase reaction product export Hesperetin 7-O-Glucuronide (Aglycone Of Hesperidin), no gene assigned.
- potassium [extracellular space] ⇌ potassium [cytosol]. potassium transport via uniport reversible (facilitated diffusion), no gene assigned. MetaNetX MNXR3189.
- H+ [extracellular space] + potassium [cytosol] → H+ [cytosol] + potassium [extracellular space]. potassium proton antiporter irreversible, encoded by (CUS_RS09210 or CUS_RS05250 or CUS_RS04045) or (CUS_RS09205 or CUS_RS05255 or CUS_RS04050).
- ATP [cytosol] + H2O [cytosol] + magnesium [extracellular space] → ADP [cytosol] + H+ [cytosol] + magnesium [cytosol] + phosphate [cytosol]. magnesium transport via ABC system (EC 3.6.3.2), no gene assigned. MetaNetX MNXR3513.
- magnesium [cytosol] ⇌ magnesium [extracellular space]. magnesium transport in/out via permease (no H+), encoded by (WP_050792221.1 or WP_002853575.1) or CUS_RS01105. MetaNetX MNXR3516.
- H+ [extracellular space] + N-(2-Methyl-3-Chloro-5-Hydroxyphenyl)-Anthranilic Acid [extracellular space] → H+ [cytosol] + N-(2-Methyl-3-Chloro-5-Hydroxyphenyl)-Anthranilic Acid [cytosol]. Glucuronate transport in via proton symport N-(2-Methyl-3-Chloro-5-Hydroxyphenyl)-Anthranilic Acid, no gene assigned.
- N-(2-Methyl-3-Chloro-5-Hydroxyphenyl)-Anthranilic Acid [cytosol] → N-(2-Methyl-3-Chloro-5-Hydroxyphenyl)-Anthranilic Acid [extracellular space]. beta-glucuronidase reaction product export N-(2-Methyl-3-Chloro-5-Hydroxyphenyl)-Anthranilic Acid, no gene assigned.